Cellular respiration > oxidative phosphorylation > NADH dehydrogenase complex > non-core modules > beta subcomplex > component NDUFB5/SGDH
Zea mays, MapMan bin assignment (MapMan store resource 537)

Identifier: 2.4.1.4.2.5
Parent bin: Cellular respiration > oxidative phosphorylation > NADH dehydrogenase complex > non-core modules > beta subcomplex

Genes assigned to this bin (1):
- LOC100275901 (uncharacterized LOC100275901)
